Glutathione metabolism - Pseudoalteromonas piscicida
KEGG pathway ppis00480
Organism: Pseudoalteromonas piscicida (Prokaryotes > Bacteria > other Gammaproteobacteria > Pseudoalteromonas)
Derived from the reference map by orthology, which does not show that the pathway is active here.
Class: Metabolism > Metabolism of other amino acids

## Reactions
* 5-Oxoproline => L-Glutamate. ATP + 5-Oxoproline + 2 H2O <=> ADP + Orthophosphate + L-Glutamate (R00251, EC 3.5.2.9). Catalysed by 5-oxoprolinase (ATP-hydrolysing) subunit A: B1L02_21680; 5-oxoprolinase (ATP-hydrolysing) subunit B: B1L02_09055; 5-oxoprolinase (ATP-hydrolysing) subunit C: B1L02_09060.
* Glutathione => Cys-Gly + L-Glutamate. Glutathione + H2O <=> Cys-Gly + L-Glutamate (R00494, EC 3.4.19.13). Catalysed by gamma-glutamyltranspeptidase / glutathione hydrolase: ggt (B1L02_08445), ggt (B1L02_11705), ggt (B1L02_15275).
* Glutathione + L-Amino acid => (5-L-Glutamyl)-L-amino acid + Cys-Gly. Glutathione + L-Amino acid <=> Cys-Gly + (5-L-Glutamyl)-L-amino acid (R01262, EC 2.3.2.2). Catalysed by gamma-glutamyltranspeptidase / glutathione hydrolase: ggt.
* R-S-Glutathione => R-S-Cysteinylglycine + L-Glutamate. R-S-Glutathione + H2O <=> R-S-Cysteinylglycine + L-Glutamate (R03916, EC 2.3.2.2). Catalysed by gamma-glutamyltranspeptidase / glutathione hydrolase: ggt.

## Modules complete in this genome
* Glutathione biosynthesis, glutamate => glutathione (M00118)
